A KEGG organism pathway
Organism: Moorena producens (Prokaryotes > Bacteria > Cyanobacteriota > Moorena)
The steps and any description are KEGG's general ones. This genome's genes are matched to them by orthology.

Reactions
- trans,trans-Farnesyl diphosphate => Presqualene diphosphate. 2 trans,trans-Farnesyl diphosphate <=> Diphosphate + Presqualene diphosphate (R00702, EC 2.5.1.21). Catalysed by farnesyl-diphosphate farnesyltransferase: BJP34_21315.
- Presqualene diphosphate => Squalene. Presqualene diphosphate + NADPH + H+ <=> Diphosphate + Squalene + NADP+ (R02872, EC 2.5.1.21). Catalysed by farnesyl-diphosphate farnesyltransferase: BJP34_21315.
- Squalene <=> Diploptene (R07322, EC 5.4.99.17). Catalysed by squalene-hopene/tetraprenyl-beta-curcumene cyclase: BJP34_24710.
- Squalene => Diplopterol. Squalene + H2O <=> Diplopterol (R07323, EC 4.2.1.129). Catalysed by squalene-hopene/tetraprenyl-beta-curcumene cyclase: BJP34_24710.

Name of this pathway: Sesquiterpenoid and triterpenoid biosynthesis - Moorena producens
KEGG pathway mpro00909
Class: Metabolism > Metabolism of terpenoids and polyketides
